Pathway: Nucleotide excision repair - Methanoplanus endosymbiosus
KEGG pathway mend03420
Organism: Methanoplanus endosymbiosus (Prokaryotes > Archaea > Methanobacteriota > Methanoplanus)
Derived from the reference map by orthology, which does not show that the pathway is active here.
Class: Genetic Information Processing > Replication and repair

Genes
* uvrA (L6E24_13965): excinuclease ABC subunit UvrA [K03701]
* uvrB (L6E24_13945): excinuclease ABC subunit UvrB [K03702]
* uvrC (L6E24_13960): excinuclease ABC subunit UvrC [K03703]
* L6E24_13690: DNA polymerase sliding clamp [K04802]
* L6E24_09630: ATP-dependent DNA ligase [K10747; EC 6.5.1.1, 6.5.1.6, 6.5.1.7]
